# Phenylalanine metabolism - Lepidochelys kempii (Atlantic ridley)
KEGG pathway lkp00360
Organism: Lepidochelys kempii (Atlantic ridley) (Eukaryotes > Animals > Reptiles > Testudines)
The steps and any description are KEGG's general ones. This genome's genes are matched to them by orthology.
Only part of this genome's gene assignments is listed here.
Class: Metabolism > Amino acid metabolism

Reactions
Phenylpyruvate <=> L-Phenylalanine. L-Phenylalanine + 2-Oxoglutarate <=> Phenylpyruvate + L-Glutamate (R00694, EC 2.6.1.1, 2.6.1.5). Catalysed by tyrosine aminotransferase: TAT (140896483); aspartate aminotransferase, cytoplasmic: GOT1L1 (140903445), GOT1 (140915127); aspartate aminotransferase, mitochondrial: GOT2 (140896076).
Phenylacetaldehyde <=> Phenylacetic acid. Phenylacetaldehyde + NAD+ + H2O <=> Phenylacetic acid + NADH + H+ (R02536, EC 1.2.1.5). Catalysed by aldehyde dehydrogenase (NAD(P)+): ALDH3B1 (140912401), 140912402.
Phenylacetaldehyde <=> Phenylacetic acid. Phenylacetaldehyde + NADP+ + H2O <=> Phenylacetic acid + NADPH + H+ (R02537, EC 1.2.1.5). Catalysed by aldehyde dehydrogenase (NAD(P)+): ALDH3B1, 140912402.
L-Phenylalanine => Phenylpyruvate. L-Phenylalanine + H2O + Oxygen <=> Phenylpyruvate + Ammonia + Hydrogen peroxide (R00689, EC 1.4.3.2). Catalysed by L-amino-acid oxidase: 140897826.
L-Phenylalanine => Phenethylamine. L-Phenylalanine <=> Phenethylamine + CO2 (R00699, EC 4.1.1.28). Catalysed by aromatic-L-amino-acid/L-tryptophan decarboxylase: DDC (140907241).
Phenethylamine <=> Phenylacetaldehyde. Phenethylamine + Oxygen + H2O <=> Phenylacetaldehyde + Ammonia + Hydrogen peroxide (R02613, EC 1.4.3.21, 1.4.3.4). Catalysed by monoamine oxidase: MAOA (140916944), 140916959; primary-amine oxidase: AOC3 (140903920), 140903933.
L-Phenylalanine => L-Tyrosine. Tetrahydrobiopterin + L-Phenylalanine + Oxygen <=> Dihydrobiopterin + L-Tyrosine + H2O (R01795, EC 1.14.16.1). Catalysed by phenylalanine-4-hydroxylase: PAH (140902954).
